L-proline biosynthesis in Marmota monax

Class: Amino-acid biosynthesis. Proteins placed by automatic annotation (unreviewed entries).

Sub-pathway: L-glutamate 5-semialdehyde from L-glutamate
Step 2 of 2: glutamate-5-semialdehyde dehydrogenase (EC 1.2.1.41); glutamate 5-kinase (EC 2.7.2.11). Genes: MONAX_5E008245 (A0A5E4D0A6)
  L-glutamate 5-semialdehyde + phosphate + NADP(+) = L-glutamyl 5-phosphate + NADPH + H(+) [RHEA:19541]
  L-glutamate + ATP = L-glutamyl 5-phosphate + ADP [RHEA:14877]

Sub-pathway: L-glutamate 5-semialdehyde from L-ornithine
Step 1 of 1: ornithine aminotransferase (EC 2.6.1.13). Genes: MONAX_5E040437 (A0A5E4ALX4)
  L-ornithine + 2-oxoglutarate = L-glutamate 5-semialdehyde + L-glutamate [RHEA:25160]

Sub-pathway: L-proline from L-glutamate 5-semialdehyde
Step 1 of 1: pyrroline-5-carboxylate reductase (EC 1.5.1.2). Genes: MONAX_5E003998 (A0A5E4ANK8)
  L-proline + NAD(+) = (S)-1-pyrroline-5-carboxylate + NADH + 2 H(+) [RHEA:14105]
  L-proline + NADP(+) = (S)-1-pyrroline-5-carboxylate + NADPH + 2 H(+) [RHEA:14109]
Step 1 of 1: pyrroline-5-carboxylate reductase (EC 1.5.1.2). Genes: MONAX_5E003998 (A0A5E4AQE0)
  L-proline + NADP(+) = (S)-1-pyrroline-5-carboxylate + NADPH + 2 H(+) [RHEA:14109]
  L-proline + NAD(+) = (S)-1-pyrroline-5-carboxylate + NADH + 2 H(+) [RHEA:14105]
